Glycine and Serine Metabolism in Clostridium acidisoli DSM 12555
Subsystem of EMBL GEMs Clostridium acidisoli DSM 12555, a genome-scale metabolic model of Clostridium acidisoli DSM 12555. It holds 9 reactions and 14 genes.
The model file names no subsystems; reactions are grouped by the subsystem or pathway that their identifiers have in BiGG, VMH, KEGG or MetaCyc, so a group may be only a fragment of its pathway.

reaction | equation | compartment | EC | gene rule | PMID
D-serine dehydrogenase | NADP+ + D-Serine <-> 2-Aminomalonate semialdehyde + H+ + NADPH | cytosol | - | WP_084113324.1 or WP_084115754.1 | -
L-serine dehydrogenase | NADP+ + L-Serine <-> 2-Aminomalonate semialdehyde + H+ + NADPH | cytosol | 1.1.1.276 | WP_084113324.1 or WP_084115754.1 | -
Glycerate kinase | ATP + (R)-Glycerate -> D-Glycerate 2-phosphate + ADP + H+ | cytosol | 2.7.1.31 | WP_084116621.1 | -
Phosphoglycerate dehydrogenase | 3-Phospho-D-glycerate + NAD+ -> 3-Phosphohydroxypyruvate + H+ + NADH | cytosol | 1.1.1.95 | WP_084113782.1 or WP_084117146.1 | -
Phosphoserine transaminase | 3-Phosphohydroxypyruvate + L-Glutamate -> 2-Oxoglutarate + O-Phospho-L-serine | cytosol | 2.6.1.52 | WP_084117148.1 | -
Phosphoserine phosphatase (L-serine) | H2O + O-Phospho-L-serine -> Phosphate + L-Serine | cytosol | 3.1.3.3 | WP_084113668.1 or WP_084115169.1 or WP_084117840.1 | -
Glycine hydroxymethyltransferase, reversible | L-Serine + 5,6,7,8-Tetrahydrofolate <-> Glycine + H2O + 5,10-Methylenetetrahydrofolate | cytosol | 2.1.2.1 | WP_084114731.1 | -
L-serine deaminase | L-Serine -> Ammonium + Pyruvate | cytosol | 4.3.1.19 | WP_084117801.1 or (WP_084115630.1 and WP_084115632.1) | -
L-threonine dehydrogenase | NAD+ + L-Threonine -> L-2-Amino-3-oxobutanoate + H+ + NADH | cytosol | 1.1.1.103 | WP_084113791.1 | -